# Protein biosynthesis > organelle machinery > plastidial ribosome > plastidial ribosome-associated proteins

Organism: Triticum aestivum
Source: MapMan bin assignment (PLAZA 5.0)

Protein biosynthesis > organelle machinery > plastidial ribosome > plastidial ribosome-associated proteins > hibernation-promoting factor (PSRP1) (4):
LOC123087496, LOC123114441, LOC123123940, TraesCS5D03G1212800

Protein biosynthesis > organelle machinery > plastidial ribosome > plastidial ribosome-associated proteins > ribosome biogenesis factor (PAC) (3):
- LOC123131594 (protein PALE CRESS, chloroplastic)
- LOC123181906 (protein PALE CRESS, chloroplastic)
- LOC123054653 (protein PALE CRESS, chloroplastic)

Protein biosynthesis > organelle machinery > plastidial ribosome > plastidial ribosome-associated proteins > ribosome biogenesis factor (CRASS) (3):
- LOC123133236 (uncharacterized LOC123133236)
- LOC123182031 (uncharacterized LOC123182031)
- LOC123055942 (uncharacterized LOC123055942)

Protein biosynthesis > organelle machinery > plastidial ribosome > plastidial ribosome-associated proteins > ribosome biogenesis factor (RsgA) (3):
LOC123045288 LOC123053126 LOC123189033

Protein biosynthesis > organelle machinery > plastidial ribosome > plastidial ribosome-associated proteins > ribosome biogenesis factor (CGL20) (3):
- LOC123144823 (cell surface glycoprotein 1)
- LOC123137465 (cell surface glycoprotein 1)
- LOC123127777 (cell surface glycoprotein 1)

Protein biosynthesis > organelle machinery > plastidial ribosome > plastidial ribosome-associated proteins > ribosome biogenesis factor (RBF1) (5):
- LOC123055557 (probable ribosome-binding factor A, chloroplastic)
- LOC123087881 (probable ribosome-binding factor A, chloroplastic)
- LOC123098414 (probable ribosome-binding factor A, chloroplastic)
- LOC123150610 (probable ribosome-binding factor A, chloroplastic)
- TraesCS7D03G0167900

Protein biosynthesis > organelle machinery > plastidial ribosome > plastidial ribosome-associated proteins > ribosome biogenesis GTPase (RgbA) (3):
LOC123057053, LOC123134434, LOC123182121

Identifier: 17.7.2.3
Parent bin: Protein biosynthesis > organelle machinery > plastidial ribosome
Child terms with annotated genes: Protein biosynthesis > organelle machinery > plastidial ribosome > plastidial ribosome-associated proteins > hibernation-promoting factor (PSRP1) (4); Protein biosynthesis > organelle machinery > plastidial ribosome > plastidial ribosome-associated proteins > ribosome biogenesis factor (PAC) (3); Protein biosynthesis > organelle machinery > plastidial ribosome > plastidial ribosome-associated proteins > ribosome biogenesis factor (CRASS) (3); Protein biosynthesis > organelle machinery > plastidial ribosome > plastidial ribosome-associated proteins > ribosome biogenesis factor (RsgA) (3); Protein biosynthesis > organelle machinery > plastidial ribosome > plastidial ribosome-associated proteins > ribosome biogenesis factor (CGL20) (3); Protein biosynthesis > organelle machinery > plastidial ribosome > plastidial ribosome-associated proteins > ribosome biogenesis factor (RBF1) (5); Protein biosynthesis > organelle machinery > plastidial ribosome > plastidial ribosome-associated proteins > ribosome biogenesis GTPase (RgbA) (3)
